Menaquinone biosynthesis in Rhodoblastus SSC7

Genome GCA_013693735.1 (Alphaproteobacteria); 4 of 12 orthologous groups present.

- MenH, 2-succinyl-6-hydroxy-2,4-cyclohexadiene-1-carboxylate synthase (COG0596; EC 4.2.99.20): HZY79_00735 (QLP96216.1, 267 aa), HZY79_03610 (QLP96668.1, 294 aa), HZY79_03825 (QLP96698.1, 263 aa), HZY79_04670 (QLP96830.1, 591 aa), HZY79_08355 (QLP97402.1, 374 aa), HZY79_09905 (QLP97638.1, 485 aa), HZY79_10025 (QLP97658.1, 255 aa), HZY79_10030 (QLP97659.1, 296 aa), HZY79_14150 (QLP98281.1, 299 aa)
- MenE/FadK, O-succinylbenzoic acid-CoA ligase (COG0318; EC 6.2.1.26): HZY79_04715 (QLP96838.1, 604 aa), HZY79_07405 (QLP98761.1, 833 aa), HZY79_08660 (QLP98784.1, 582 aa), HZY79_14890 (QLP98398.1, 907 aa), HZY79_14925 (QLP98403.1, 1148 aa), HZY79_15235 (QLP98454.1, 546 aa)
- FadM, 1,4-dihydroxy-2-naphthoyl-CoA hydrolase (COG0824; EC 3.1.2.28): HZY79_05180 (QLP96910.1, 124 aa), HZY79_07965 (QLP97341.1, 156 aa)
- MtnN, Futalosine hydrolase (COG0775; EC 3.2.2.26): HZY79_00945 (QLP96245.1, 486 aa), HZY79_05185 (QLP96911.1, 221 aa)
Not found in this genome: MenF (COG1169), MenD (COG1165), MenC (COG1441), MenB (COG0447), MenA (COG1575), MqnA (COG1427), Add (COG1816), MqnD (COG2107)
